A KEGG organism pathway
Organism: Richelia sinica (Prokaryotes > Bacteria > Cyanobacteriota > Richelia)
Genes are placed on KEGG's reference pathway by orthology. The organism may not use every step.
Only part of this genome's gene assignments is listed here.

Reactions
* Acetyl phosphate <=> Acetate. ATP + Acetate <=> ADP + Acetyl phosphate (R00315, EC 2.7.2.1). Catalysed by acetate kinase: B6N60_01893.
* Taurine => 5-L-Glutamyl-taurine. (5-L-Glutamyl)-peptide + Taurine <=> Peptide + 5-L-Glutamyl-taurine (R01687, EC 2.3.2.2). Catalysed by gamma-glutamyltranspeptidase / glutathione hydrolase: B6N60_01132.
* L-Alanine <=> Pyruvate. L-Alanine + NAD+ + H2O <=> Pyruvate + Ammonia + NADH + H+ (R00396, EC 1.4.1.1). Catalysed by alanine dehydrogenase: B6N60_04783.

This pathway is Taurine and hypotaurine metabolism - Richelia sinica.
KEGG pathway rsin00430
Class: Metabolism > Metabolism of other amino acids
